MapMan bin: Protein modification > glycosylation
Species: Eucalyptus grandis
Database: MapMan bin assignment (PLAZA 5.0)
Identifier: 18.1
Parent bin: Protein modification
Child terms with annotated genes: Protein modification > glycosylation > N-linked glycosylation (57); Protein modification > glycosylation > O-linked glycosylation (16); Protein modification > glycosylation > C-linked glycosylation (8)

Protein modification > glycosylation > N-linked glycosylation (57):
- Eucgr.L00583
- LOC104453389 (polyprenol reductase 2)
- Eucgr.L00584
- LOC104454408 (GDP-Man:Man(3)GlcNAc(2)-PP-Dol alpha-1,2-mannosyltransferase)
- LOC104455856 (beta-hexosaminidase 1)
- LOC104422391 (cis-prenyltransferase 4, chloroplastic)
- LOC104426567 (dolichyl-diphosphooligosaccharide--protein glycosyltransferase subunit 2)
- LOC104454222 (dolichyl-diphosphooligosaccharide--protein glycosyltransferase subunit 1B)
- LOC104415914 (alpha-1,3-mannosyl-glycoprotein 2-beta-N-acetylglucosaminyltransferase)
- LOC104456601 (alpha-1,6-mannosyl-glycoprotein 2-beta-N-acetylglucosaminyltransferase)
- LOC104456463 (dolichyl-diphosphooligosaccharide--protein glycosyltransferase subunit DAD1)
- LOC104426479 (dolichyl-diphosphooligosaccharide--protein glycosyltransferase subunit 4A)
- Eucgr.G01712
- LOC104444098 (dolichol-phosphate mannose synthase subunit 3)
- LOC104450497 (dehydrodolichyl diphosphate synthase complex subunit NUS1)
- LOC104428625 (alpha-1,3-mannosyl-glycoprotein 2-beta-N-acetylglucosaminyltransferase)
- LOC104444420 (dol-P-Man:Man(7)GlcNAc(2)-PP-Dol alpha-1,6-mannosyltransferase)
- LOC104425874 (dolichyl-diphosphooligosaccharide--protein glycosyltransferase subunit STT3B)
- LOC104415539 (UDP-N-acetylglucosamine transferase subunit ALG13 homolog)
- LOC104418734 (glycoprotein 3-alpha-L-fucosyltransferase A)
- LOC104433757 (glucosidase 2 subunit beta)
- LOC104456991 (polyprenol reductase 2)
- LOC104426597 (dolichol-phosphate mannose synthase subunit 3)
- LOC104444570 (UDP-N-acetylglucosamine--dolichyl-phosphate N-acetylglucosaminephosphotransferase)
- LOC104433660 (mannosyl-oligosaccharide glucosidase GCS1)
- LOC104422269 (glucosidase 2 subunit beta)
- Eucgr.C00102
- LOC104448163 (beta-1,2-xylosyltransferase)
- LOC104448547 (alpha-1,3/1,6-mannosyltransferase ALG2)
- LOC104454409 (protein RFT1 homolog)
- LOC104450279 (beta-1,2-xylosyltransferase)
- LOC104448921 (dolichol-phosphate mannosyltransferase subunit 1)
- LOC104453501 (dolichyl-diphosphooligosaccharide--protein glycosyltransferase 48 kDa subunit)
- LOC104426226 (beta-hexosaminidase 2)
- LOC104418062 (probable glucan 1,3-alpha-glucosidase)
- LOC104433447 (beta-1,3-galactosyltransferase GALT1)
- LOC104444500 (probable dolichyl pyrophosphate Glc1Man9GlcNAc2 alpha-1,3-glucosyltransferase)
- LOC104429620 (beta-hexosaminidase 1)
- LOC104442039 (dolichol-phosphate mannose synthase subunit 2)
- LOC104444823 (UDP-N-acetylglucosamine transferase subunit ALG14)
- LOC104422581 (alpha-mannosidase 2)
- LOC104432906 (dolichol kinase EVAN)
- LOC104454295 (dolichyl-phosphate beta-glucosyltransferase)
- LOC104448532 (dol-P-Man:Man(6)GlcNAc(2)-PP-Dol alpha-1,2-mannosyltransferase)
- LOC104450686 (mannosyl-oligosaccharide 1,2-alpha-mannosidase MNS1)
- LOC104448949 (dolichyl-diphosphooligosaccharide--protein glycosyltransferase subunit 1A)
- LOC104456792 (dol-P-Man:Man(5)GlcNAc(2)-PP-Dol alpha-1,3-mannosyltransferase)
- LOC104426225 (beta-hexosaminidase 2)
- LOC104426472 (dol-P-Glc:Glc(2)Man(9)GlcNAc(2)-PP-Dol alpha-1,2-glucosyltransferase)
- LOC104445743 (probable dolichyl-diphosphooligosaccharide--protein glycosyltransferase subunit 3B)
- LOC104449421 (probable dolichyl pyrophosphate Man9GlcNAc2 alpha-1,3-glucosyltransferase)
- LOC104449507 (alpha-(1,4)-fucosyltransferase)
- LOC104436577 (dolichyl-diphosphooligosaccharide--protein glycosyltransferase subunit STT3A)
- LOC104448639 (UDP-glycosyltransferase TURAN)
- Eucgr.F02598
- Eucgr.J01916
- LOC104450496 (dehydrodolichyl diphosphate synthase complex subunit nus1)

Protein modification > glycosylation > O-linked glycosylation (16):
LOC104418818, LOC104414899, LOC104444183, LOC104454536, LOC104426323, LOC104444869, LOC104421864, LOC104418819, LOC104426048, LOC104421466, LOC104437007, LOC104448737, Eucgr.I01249, LOC104437012, LOC104424462, LOC104428688

Protein modification > glycosylation > C-linked glycosylation (8):
LOC104445237, LOC104447179, LOC104447177, LOC104442902, LOC104445238, LOC104423661, LOC104447181, LOC104447180
